Nucleotides in Desulfovibrio vulgaris str Hildenborough
Subsystem of EMBL GEMs Desulfovibrio vulgaris str Hildenborough, a genome-scale metabolic model of Desulfovibrio vulgaris str Hildenborough. It holds 4 reactions and 2 genes.
The model file names no subsystems; reactions are grouped by the subsystem or pathway that their identifiers have in BiGG, VMH, KEGG or MetaCyc, so a group may be only a fragment of its pathway.

reaction | equation | compartment | EC | gene rule | PMID
ADKd: Adenylate kinase (d form) | DAMP + DATP <-> 2 DADP | cytosol | - | YP_011149.1 | -
CPK1: Adenylate kinase | CMP + CTP <-> 2 CDP | cytosol | - | YP_011149.1 | -
CYTK2_1: Adenylate kinase | CTP + DCMP <-> CDP + DCDP | cytosol | - | YP_011149.1 | -
SADT: Sulfate adenylyltransferase | ATP + H+ + Sulfate -> Adenosine 5'-phosphosulfate + Diphosphate | cytosol | 2.7.7.4 | YP_010514.1 | -